Aminoacyl-tRNA synthetases in Actinotalea JY-7876

Genome GCF_014042015.1 (Actinomycetota); 21 of 26 orthologous groups present.

- AlaS, Alanyl-tRNA synthetase (COG0013; EC 6.1.1.7): H2O74_RS08500 (WP_182111196.1, 888 aa)
  tRNA(Ala) + L-alanine + ATP = L-alanyl-tRNA(Ala) + AMP + diphosphate
- ArgS, Arginyl-tRNA synthetase (COG0018; EC 6.1.1.19): H2O74_RS11225 (WP_182111662.1, 559 aa)
  tRNA(Arg) + L-arginine + ATP = L-arginyl-tRNA(Arg) + AMP + diphosphate
- AspS, Aspartyl-tRNA synthetase (COG0173; EC 6.1.1.12): H2O74_RS08545 (WP_182111205.1, 614 aa)
  tRNA(Asp) + L-aspartate + ATP = L-aspartyl-tRNA(Asp) + AMP + diphosphate
- CysS, Cysteinyl-tRNA synthetase (COG0215; EC 6.1.1.16): H2O74_RS02955 (WP_182113056.1, 479 aa), H2O74_RS07180 (WP_182113753.1, 419 aa)
  tRNA(Cys) + L-cysteine + ATP = L-cysteinyl-tRNA(Cys) + AMP + diphosphate
- GatA, Asp-tRNAAsn/Glu-tRNAGln amidotransferase A subunit or related amidase (COG0154; EC 6.3.5.7): H2O74_RS10930 (WP_182111614.1, 552 aa), H2O74_RS12850 (WP_220457964.1, 584 aa)
  L-glutamyl-tRNA(Gln) + L-glutamine + ATP + H2O = L-glutaminyl-tRNA(Gln) + L-glutamate + ADP + phosphate + H(+)
- GatB, Asp-tRNAAsn/Glu-tRNAGln amidotransferase B subunit (COG0064): H2O74_RS10925 (WP_182111613.1, 503 aa)
- GatC, Asp-tRNAAsn/Glu-tRNAGln amidotransferase C subunit (COG0721): H2O74_RS10935 (WP_182111615.1, 98 aa)
- GRS1, Glycyl-tRNA synthetase (COG0423; EC 6.1.1.14): H2O74_RS10140 (WP_182111475.1, 461 aa)
  tRNA(Gly) + glycine + ATP = glycyl-tRNA(Gly) + AMP + diphosphate
- HisS, Histidyl-tRNA synthetase (COG0124; EC 6.1.1.21): H2O74_RS08565 (WP_182111209.1, 456 aa)
  tRNA(His) + L-histidine + ATP = L-histidyl-tRNA(His) + AMP + diphosphate + H(+)
- IleS, Isoleucyl-tRNA synthetase (COG0060; EC 6.1.1.5): H2O74_RS05825 (WP_304518622.1, 1115 aa)
  tRNA(Ile) + L-isoleucine + ATP = L-isoleucyl-tRNA(Ile) + AMP + diphosphate
- LeuS, Leucyl-tRNA synthetase (COG0495; EC 6.1.1.4): H2O74_RS10320 (WP_182111507.1, 971 aa)
  tRNA(Leu) + L-leucine + ATP = L-leucyl-tRNA(Leu) + AMP + diphosphate
- LysU, Lysyl-tRNA synthetase (class II) (COG1190; EC 6.1.1.6): H2O74_RS02815 (WP_182113030.1, 512 aa)
  tRNA(Lys) + L-lysine + ATP = L-lysyl-tRNA(Lys) + AMP + diphosphate
- MetG, Methionyl-tRNA synthetase (COG0143; EC 6.1.1.10): H2O74_RS04030 (WP_182113240.1, 600 aa)
  tRNA(Met) + L-methionine + ATP = L-methionyl-tRNA(Met) + AMP + diphosphate
- PheS, Phenylalanyl-tRNA synthetase alpha subunit (COG0016; EC 6.1.1.20): H2O74_RS06675 (WP_182113671.1, 374 aa)
  tRNA(Phe) + L-phenylalanine + ATP = L-phenylalanyl-tRNA(Phe) + AMP + diphosphate + H(+)
- PheT, Phenylalanyl-tRNA synthetase beta subunit (COG0072; EC 6.1.1.20): H2O74_RS06680 (WP_182113672.1, 861 aa)
  tRNA(Phe) + L-phenylalanine + ATP = L-phenylalanyl-tRNA(Phe) + AMP + diphosphate + H(+)
- ProS, Prolyl-tRNA synthetase (COG0442; EC 6.1.1.15): H2O74_RS06100 (WP_182113582.1, 603 aa)
  tRNA(Pro) + L-proline + ATP = L-prolyl-tRNA(Pro) + AMP + diphosphate
- SerS, Seryl-tRNA synthetase (COG0172; EC 6.1.1.11): H2O74_RS01150 (WP_182112749.1, 431 aa)
  (1) tRNA(Ser) + L-serine + ATP = L-seryl-tRNA(Ser) + AMP + diphosphate + H(+). (2) tRNA(Sec) + L-serine + ATP = L-seryl-tRNA(Sec) + AMP + diphosphate + H(+)
- TrpS, Tryptophanyl-tRNA synthetase (COG0180; EC 6.1.1.2): H2O74_RS04590 (WP_182113334.1, 345 aa)
  tRNA(Trp) + L-tryptophan + ATP = L-tryptophyl-tRNA(Trp) + AMP + diphosphate + H(+)
- TyrS, Tyrosyl-tRNA synthetase (COG0162; EC 6.1.1.1): H2O74_RS06740 (WP_304518624.1, 425 aa)
  tRNA(Tyr) + L-tyrosine + ATP = L-tyrosyl-tRNA(Tyr) + AMP + diphosphate + H(+)
- ThrS, Threonyl-tRNA synthetase (COG0441; EC 6.1.1.3): H2O74_RS08700 (WP_182111229.1, 666 aa)
  tRNA(Thr) + L-threonine + ATP = L-threonyl-tRNA(Thr) + AMP + diphosphate + H(+)
- ValS, Valyl-tRNA synthetase (COG0525; EC 6.1.1.9): H2O74_RS05740 (WP_182113522.1, 889 aa)
  tRNA(Val) + L-valine + ATP = L-valyl-tRNA(Val) + AMP + diphosphate
Not found in this genome: AsnS (COG0017), GlyS (COG0751), GlyQ (COG0752), LysS (COG1384), SepRS (COG2024)
